Protein homeostasis > ubiquitin-proteasome system > ubiquitin-fold protein conjugation > RUB/NEDD8 conjugation (neddylation) > RUB ligase E3 activities > RUB ligase E3 protein (RBX1)
Panicum hallii, MapMan bin assignment (PLAZA 5.0)

Identifier: 19.2.2.3.4.1
Parent bin: Protein homeostasis > ubiquitin-proteasome system > ubiquitin-fold protein conjugation > RUB/NEDD8 conjugation (neddylation) > RUB ligase E3 activities

Genes assigned to this bin (2):
- Pahal.5G442500
- Pahal.1G366400
